Molybdopterin biosynthesis in Leifsonia tongyongensis

Class: Cofactor biosynthesis. Proteins placed by automatic annotation (unreviewed entries).

Member: molybdopterin molybdotransferase (EC 2.10.1.1). Genes: G3T36_01765 (A0A6L9XT51), G3T36_16595 (A0A6L9Y1B2)
  adenylyl-molybdopterin + molybdate = Mo-molybdopterin + AMP + H(+) [RHEA:35047]
Member: GTP 3',8-cyclase (EC 4.1.99.22). Genes: moaA (G3T36_08755, A0A6L9XX48)
  GTP + AH2 + S-adenosyl-L-methionine = (8S)-3',8-cyclo-7,8-dihydroguanosine 5'-triphosphate + 5'-deoxyadenosine + L-methionine + A + H(+) [RHEA:49576]
Member: cyclic pyranopterin monophosphate synthase (EC 4.6.1.17). Genes: G3T36_16590 (A0A6L9Y1D0)
  (8S)-3',8-cyclo-7,8-dihydroguanosine 5'-triphosphate = cyclic pyranopterin phosphate + diphosphate [RHEA:49580]
